MapMan bin: Protein biosynthesis > translation elongation > eEF1 aminoacyl-tRNA binding factor activity > eEF1B eEF1A-GDP-recycling complex
Species: Lotus japonicus
Database: MapMan bin assignment (MapMan store resource 543)
Identifier: 17.4.1.2
Parent bin: Protein biosynthesis > translation elongation > eEF1 aminoacyl-tRNA binding factor activity
Child terms with annotated genes: Protein biosynthesis > translation elongation > eEF1 aminoacyl-tRNA binding factor activity > eEF1B eEF1A-GDP-recycling complex > component eEF1B-beta/-delta (2); Protein biosynthesis > translation elongation > eEF1 aminoacyl-tRNA binding factor activity > eEF1B eEF1A-GDP-recycling complex > component eEF1B-gamma (2)

Protein biosynthesis > translation elongation > eEF1 aminoacyl-tRNA binding factor activity > eEF1B eEF1A-GDP-recycling complex > component eEF1B-beta/-delta (2):
lotjagi3g1v0222400, lotjagi6g1v0187900

Protein biosynthesis > translation elongation > eEF1 aminoacyl-tRNA binding factor activity > eEF1B eEF1A-GDP-recycling complex > component eEF1B-gamma (2):
lotjagi4g1v0458900, lotjagi5g1v0177900
